Organism: Marchantia polymorpha
Source: MapMan bin assignment (PLAZA 5.0)

Genes assigned to this bin (1):
- Mapoly0014s0040

MapMan bin: Protein biosynthesis > mRNA quality control > NGD No-Go Decay > DOM34-HBS1 aberrant mRNA detection complex > component DOM34/LML1
Identifier: 17.3.3.1.1
Parent bin: Protein biosynthesis > mRNA quality control > NGD No-Go Decay > DOM34-HBS1 aberrant mRNA detection complex
